L-serine biosynthesis in Microbacterium oryzae

Class: Amino-acid biosynthesis. Proteins placed by automatic annotation (unreviewed entries).

Sub-pathway: L-serine from 3-phospho-D-glycerate
Step 1 of 3: phosphoglycerate dehydrogenase (EC 1.1.1.95); 2-oxoglutarate reductase (EC 1.1.1.399). Genes: D7D94_04720 (A0A6I6DYJ0)
  (2R)-3-phosphoglycerate + NAD(+) = 3-phosphooxypyruvate + NADH + H(+) [RHEA:12641]
  (R)-2-hydroxyglutarate + NAD(+) = 2-oxoglutarate + NADH + H(+) [RHEA:49612]
Step 2 of 3: phosphoserine transaminase (EC 2.6.1.52). Genes: D7D94_13545 (A0A6I6EAE7)
  O-phospho-L-serine + 2-oxoglutarate = 3-phosphooxypyruvate + L-glutamate [RHEA:14329]
  4-(phosphooxy)-L-threonine + 2-oxoglutarate = (R)-3-hydroxy-2-oxo-4-phosphooxybutanoate + L-glutamate [RHEA:16573]
Step 3 of 3: phosphoserine phosphatase (EC 3.1.3.3). Genes: serB (D7D94_04940, A0A6I6E5T1)
  O-phospho-D-serine + H2O = D-serine + phosphate [RHEA:24873]
  O-phospho-L-serine + H2O = L-serine + phosphate [RHEA:21208]
